Lipoprotein biosynthesis (signal peptide cleavage) in Pelagicoccus albus

Class: Protein modification. Proteins placed by automatic annotation (unreviewed entries).

Other members. Genes: lspA (H5P27_09060, A0A7X1B883)
